# Multi-process regulation > circadian clock system > evening element regulation > Evening Complex (EC)

Organism: Cenchrus purpureus
Source: MapMan bin assignment (PLAZA 5.0)

Multi-process regulation > circadian clock system > evening element regulation > Evening Complex (EC) > component LUX (2):
GWHGAORA030014, GWHGAORA046394

Multi-process regulation > circadian clock system > evening element regulation > Evening Complex (EC) > component ELF3 (4):
- GWHGAORA004098
- GWHGAORA032647
- GWHGAORA039065
- GWHGAORA043701

Multi-process regulation > circadian clock system > evening element regulation > Evening Complex (EC) > component ELF4 (6):
- GWHGAORA001064
- GWHGAORA027877
- GWHGAORA000969
- GWHGAORA056301
- GWHGAORA008221
- GWHGAORA043338

Identifier: 27.1.6.3
Parent bin: Multi-process regulation > circadian clock system > evening element regulation
Child terms with annotated genes: Multi-process regulation > circadian clock system > evening element regulation > Evening Complex (EC) > component LUX (2); Multi-process regulation > circadian clock system > evening element regulation > Evening Complex (EC) > component ELF3 (4); Multi-process regulation > circadian clock system > evening element regulation > Evening Complex (EC) > component ELF4 (6)
